Organism: Homo sapiens

Components:
- CREG1 (Protein CREG1, UniProt O75629)
- NT5C1A (Cytosolic 5'-nucleotidase 1A, UniProt Q9BXI3)

hu.MAP: huMAP3_03892.1
Evidence: machine learning method evidence used in automatic assertion (ECO:0008004)

Complex: Predicted complex CREG1-NT5C1A
Complex Portal accession: CPX-11934